Organism: Carpinus fangiana
Source: MapMan bin assignment (PLAZA 5.0)

Subgroup 1 (10):
Cfa017479 Cfa002476 Cfa020802 Cfa000641 Cfa010768 Cfa002799 Cfa014176 Cfa018308 Cfa013169 Cfa016834

Class-A endo-1,4-beta-glucanase (2):
Cfa004409, Cfa002309

MapMan bin: Cell wall organisation > cellulose > cellulose synthase complex (CSC) > CSC components
Identifier: 21.1.1.1
Parent bin: Cell wall organisation > cellulose > cellulose synthase complex (CSC)
Child terms with annotated genes: Cell wall organisation > cellulose > cellulose synthase complex (CSC) > CSC components > cellulose synthase (CesA) (10); Cell wall organisation > cellulose > cellulose synthase complex (CSC) > CSC components > class-A endo-1,4-beta-glucanase (KOR) (2)
